Heparin biosynthesis in Pandion haliaetus

Class: Glycan metabolism. Proteins placed by automatic annotation (unreviewed entries).

Member: heparosan-N-sulfate-glucuronate 5-epimerase (EC 5.1.3.17). Genes: Glce (PANHAL_R04463, A0A7L2WYC1)
  [heparosan-N-sulfate](n) = [heparan-N-sulfate](n) [RHEA:20197]
Member: [heparan sulfate]-glucosamine N-sulfotransferase (EC 2.8.2.8). Genes: Ndst1 (PANHAL_R00089, A0A7L2WR52)
  alpha-D-glucosaminyl-[heparan sulfate](n) + 3'-phosphoadenylyl sulfate = N-sulfo-alpha-D-glucosaminyl-[heparan sulfate](n) + adenosine 3',5'-bisphosphate + 2 H(+) [RHEA:21980]
Other members. Genes: Ndst2 (PANHAL_R10660, A0A7L2WN11), Ndst4 (PANHAL_R00340, A0A7L2X0F5)
